Trpv2
Organism: Rattus norvegicus (translated from human by orthology)
Identifier: Q9WUD2
Protein name: Transient receptor potential cation channel subfamily V member 2

Regulation collected from pathway and interaction resources:
- Phosphorylation at Ser6 by Mapk1 [PhosphoSite]; Mapk3 [PhosphoSite]
- Phosphorylation at Ser37 by Mapk1 [PhosphoSite]; Mapk3 [PhosphoSite]
- Phosphorylation at Ser47 by Mapk1 [PhosphoSite]; Mapk3 [PhosphoSite]
- Phosphorylation at Ser760 by Mapk1 [PhosphoSite]; Mapk3 [PhosphoSite]